ITK: predicted functional interactions
Reactome functional interaction network. Organism: Homo sapiens.

- ITK has a predicted functional interaction (classifier score) with ARHGAP9 (0.95), CCR4 (0.95), CCR7 (0.88), CD2 (0.95), CD226 (0.90), CD48 (0.94), CD53 (0.91), CD6 (0.93), CD8A (0.96), CLNK (0.90), CORO1A (0.89), CRTAM (0.89), CSF2RB (0.89), CSK (0.91), CTLA4 (0.94), CXCR6 (0.93), DOCK2 (0.94), DOK1 (0.90), EOMES (0.92), ERBB2 (0.91), ERBB3 (0.93), ERBB4 (0.91), FASLG (0.93), FYB1 (0.88), GPR171 (0.95), GPR174 (0.91), GPR18 (0.88), HCLS1 (0.89), HNRNPK (0.91), IL12RB1 (0.92), IL2RB (0.91), IL2RG (0.90), ITGAL (0.92), KLHL6 (0.91), LAX1 (0.89), LY9 (0.93), MAP4K1 (0.88), P2RY10 (0.95), PIK3R1 (0.90), PLEK (0.91), PRF1 (0.95), PTPN22 (0.90), PTPN7 (0.95), PTPRC (0.92), RHOH (0.94), SH2D1A (0.95), SIRPG (0.92), SIT1 (0.92), SLA (0.94), SLA2 (0.96), SLAMF1 (0.93), SLAMF6 (0.92), SPN (0.89), STAT4 (0.93), TAGAP (0.91), THEMIS (0.94), TNFSF8 (0.91), TRAC (0.89), TRAT1 (0.94), TRAV12-2 (0.89), TRAV13-1 (0.90), TRAV17 (0.89), TRAV4 (0.89), TRAV8-3 (0.89), TRAV8-6 (0.89), TRAV9-2 (0.90), TRBC1 (0.94), TRBC2 (0.91), TRBV19 (0.90), TRBV2 (0.89), TRBV20-1 (0.90), TRBV28 (0.89), TRBV29-1 (0.89), TRBV3-1 (0.89), TRBV4-2 (0.89), TRBV5-1 (0.89), TRBV7-9 (0.89), TRBV9 (0.89), TRGC2 (0.91), TXK (0.91), WAS (0.92).